MapMan bin: Redox homeostasis > glutathione-based redox regulation > glutathione S-transferase activities > class TCHQD glutathione S-transferase
Species: Schrenkiella parvula
Database: MapMan bin assignment (PLAZA 5.0)
Identifier: 10.3.3.6
Parent bin: Redox homeostasis > glutathione-based redox regulation > glutathione S-transferase activities

Genes assigned to this bin (1):
- Sp5g32460
